Carbohydrate metabolism > nucleotide sugar biosynthesis > UDP-N-acetylglucosamine biosynthesis > de novo biosynthesis
Sequoiadendron giganteum, MapMan bin assignment (PLAZA 5.0)

Identifier: 3.13.9.1
Parent bin: Carbohydrate metabolism > nucleotide sugar biosynthesis > UDP-N-acetylglucosamine biosynthesis
Child terms with annotated genes: Carbohydrate metabolism > nucleotide sugar biosynthesis > UDP-N-acetylglucosamine biosynthesis > de novo biosynthesis > glutamine:fructose-6-phosphate amidotransferase (1); Carbohydrate metabolism > nucleotide sugar biosynthesis > UDP-N-acetylglucosamine biosynthesis > de novo biosynthesis > glucosamine 6-phosphate N-acetyltransferase (2); Carbohydrate metabolism > nucleotide sugar biosynthesis > UDP-N-acetylglucosamine biosynthesis > de novo biosynthesis > N-acetylglucosamine-phosphate mutase (1); Carbohydrate metabolism > nucleotide sugar biosynthesis > UDP-N-acetylglucosamine biosynthesis > de novo biosynthesis > UDP-N-acetylglucosamine pyrophosphorylase (2)

Carbohydrate metabolism > nucleotide sugar biosynthesis > UDP-N-acetylglucosamine biosynthesis > de novo biosynthesis > glutamine:fructose-6-phosphate amidotransferase (1):
SEGI_39911

Carbohydrate metabolism > nucleotide sugar biosynthesis > UDP-N-acetylglucosamine biosynthesis > de novo biosynthesis > glucosamine 6-phosphate N-acetyltransferase (2):
SEGI_26718, SEGI_17930

Carbohydrate metabolism > nucleotide sugar biosynthesis > UDP-N-acetylglucosamine biosynthesis > de novo biosynthesis > N-acetylglucosamine-phosphate mutase (1):
SEGI_00537

Carbohydrate metabolism > nucleotide sugar biosynthesis > UDP-N-acetylglucosamine biosynthesis > de novo biosynthesis > UDP-N-acetylglucosamine pyrophosphorylase (2):
SEGI_21324, SEGI_30940
